EMBL GEMs Celeribacter neptunius DSM 26471: Fructose and mannose metabolism
Organism: Celeribacter neptunius DSM 26471
3 reactions and 2 genes.
The model file names no subsystems; reactions are grouped by the subsystem or pathway that their identifiers have in BiGG, VMH, KEGG or MetaCyc, so a group may be only a fragment of its pathway.

1. D Fructose 1 phosphate D glyceraldehyde 3 phosphate lyase, EC 4.1.2.13
   D-Fructose 1-phosphate <-> Dihydroxyacetone phosphate + D-Glyceraldehyde  (cytosol)
   Genes: WP_090059998.1

2. Mannose 1 phosphate guanylyltransferase, EC 2.7.7.13
   GTP + H+ + D-Mannose 1-phosphate -> GDP-D-mannose + Diphosphate  (cytosol)
   Genes: WP_090060988.1

3. L-rhamnose transport via proton symport
   H+ [extracellular space] + L-Rhamnose [extracellular space] -> H+ [cytosol] + L-Rhamnose [cytosol]

Genes: WP_090059998.1, WP_090060988.1